Organism: Oryza alta
Source: MapMan bin assignment (PLAZA 5.0)

Genes assigned to this bin (2):
- GWHGAZTO055120
- GWHGAZTO002694

MapMan bin: Protein biosynthesis > ribosome biogenesis > large ribosomal subunit (LSU) > LSU processome > pre-60S ribosomal subunit nuclear assembly > regulatory GTPase (NUG1/NSN1)
Identifier: 17.1.2.2.1.9
Parent bin: Protein biosynthesis > ribosome biogenesis > large ribosomal subunit (LSU) > LSU processome > pre-60S ribosomal subunit nuclear assembly
